Bv3_052580_wurf targets (part 2 of 2)
Beta vulgaris, PlantRegMap

Method: promoter scan with the factor's binding motif, no further support

Genes with the motif in their promoter, continued:
Bv8_201580_ruit, Bv8_201611z2994, Bv8_201660_fhrj, Bv8_201730_udir, Bv8_201770_ekdo, Bv8_201921z3000, Bv8_201961z3004, Bv8_201971z3007, Bv8_202010_iofh, Bv8_202060_ghww, Bv8_202070_yasq, Bv9_202400_zncf, Bv9_202530_pifg, Bv9_202580_sfeo, Bv9_202660_nstj, Bv9_202900_ucku, Bv9_202920_taet, Bv9_203020_ncgt, Bv9_203140_wsin, Bv9_203240_qoku, Bv9_203280_fsme, Bv9_203580_wysd, Bv9_203650_pnfz, Bv9_203730_nfxy, Bv9_203780_cfeg,
Bv9_203860_ewyw, Bv9_203880_onde, Bv9_203920_xdop, Bv9_204020_mzyp, Bv9_204390_jimz, Bv9_204490_pnoh, Bv9_204660_sksi, Bv9_204671z3028, Bv9_204701z3030, Bv9_204971z3039, Bv9_205001z3042, Bv9_205040_gseg, Bv9_205080_mneh, Bv9_205090_yiyu, Bv9_205361z3056, Bv9_205400_xmef, Bv9_205570_xpky, Bv9_205650_wqwm, Bv9_206270_fnhk, Bv9_206430_pjmo, Bv9_206520_irex, Bv9_206630_hiiy, Bv9_206640_awjk, Bv9_206900_ishk, Bv9_206901z3078,
Bv9_206901z3079, Bv9_206920_kkqt, Bv9_206930_ritx, Bv9_207211z3097, Bv9_207290_ycqo, Bv9_207341z3102, Bv9_207351z3103, Bv9_207401z3108, Bv9_207430_hjtf, Bv9_207590_sees, Bv9_207691z3126, Bv9_207691z3127, Bv9_207710_demp, Bv9_207900_oemf, Bv9_207911z3137, Bv9_207920_sseh, Bv9_207951z3139, Bv9_208030_rhry, Bv9_208161z3144, Bv9_208181z3145, Bv9_208190_efdx, Bv9_208220_dkcc, Bv9_208280_fomf, Bv9_208321z3156, Bv9_208591z3166,
Bv9_208610_qxzi, Bv9_208661z3171, Bv9_208811z3177, Bv9_208850_yrcj, Bv9_209070_afxg, Bv9_209080_aeyz, Bv9_209141z3187, Bv9_209550_dzrm, Bv9_209830_oycp, Bv9_209860_nxnd, Bv9_209951z3213, Bv9_210190_ssfk, Bv9_210230_iyrq, Bv9_210240_ukhp, Bv9_210330_iext, Bv9_210331z3231, Bv9_210351z3234, Bv9_210351z3235, Bv9_210560_azjz, Bv9_210591z3243, Bv9_210670_faih, Bv9_210680_rscm, Bv9_210801z3246, Bv9_210810_mcrk, Bv9_210820_epfe,
Bv9_210910_xtfd, Bv9_211311z3255, Bv9_211460_ccox, Bv9_211620_xusp, Bv9_211710_jxww, Bv9_212220_dtfy, Bv9_212231z3271, Bv9_212270_wrmo, Bv9_212421z3278, Bv9_212421z3279, Bv9_212450_ddiq, Bv9_212481z3282, Bv9_212850_nepp, Bv9_212930_oyjq, Bv9_213290_wgto, Bv9_213351z3294, Bv9_213480_misn, Bv9_213520_ucra, Bv9_213670_unzj, Bv9_213760_tmsz, Bv9_213780_dswk, Bv9_213990_onfs, Bv9_214050_kqfy, Bv9_214110_qsgt, Bv9_214190_coof,
Bv9_214360_uqro, Bv9_215180_nrnk, Bv9_215260_gddg, Bv9_215330_jixx, Bv9_215620_jzqd, Bv9_215661z3309, Bv9_216080_huct, Bv9_216250_iynm, Bv9_216510_zaxc, Bv9_216780_fqah, Bv9_216800_otpg, Bv9_216910_wrzw, Bv9_216980_zssi, Bv9_217000_itsw, Bv9_217200_yktd, Bv9_217310_qsph, Bv9_217400_kjwi, Bv9_217410_jcue, Bv9_217470_ckxk, Bv9_217860_dfdu, Bv9_217930_tufz, Bv9_217940_kxya, Bv9_218180_mcmt, Bv9_218260_qqxq, Bv9_218590_cowo,
Bv9_218760_gagr, Bv9_218960_grdf, Bv9_218980_qdaa, Bv9_219250_hgth, Bv9_219360_ignx, Bv9_219390_qgqq, Bv9_219410_nrmx, Bv9_219450_uuik, Bv9_219490_tgrx, Bv9_219920_aoqn, Bv9_220060_jpzi, Bv9_220440_igem, Bv9_220520_simc, Bv9_220650_jyxf, Bv9_220730_ohkq, Bv9_220760_cwyk, Bv9_220850_qfqq, Bv9_220880_hnnr, Bv9_220930_gazw, Bv9_221510_mwpu, Bv9_221730_eeuw, Bv9_221940_cjwp, Bv9_221971z3331, Bv9_222120_knuk, Bv9_222250_wzkw,
Bv9_222350_sxit, Bv9_223120_swup, Bv9_223550_phou, Bv9_223560_uxqt, Bv9_223580_ehrh, Bv9_223670_usns, Bv9_223960_sscr, Bv9_224090_mgoy, Bv9_224320_jxnd, Bv9_224490_eaag, Bv9_224601z3341, Bv9_224760_udzk, Bv9_225270_wykx, Bv9_225271z3359, Bv9_225500_xmmp, Bv9_225740_ygoq, Bv9_225800_dfhx, Bv9_225801z3373, Bv9_226121z3387, Bv_000290_atrm, Bv_000380_meew, Bv_000471z4, Bv_000510_ffys, Bv_000581z14, Bv_000920_iiet,
Bv_001540_qopd, Bv_001640_wmhf, Bv_001650_cjds, Bv_001800_qtmh, Bv_001850_ciuf, Bv_001871z54, Bv_001901z56, Bv_002061z65, Bv_002110_zisn, Bv_002140_gwip, Bv_002330_oxdf, Bv_002340_ijoe, Bv_002501z83, Bv_002740_jipx, Bv_002801z92, Bv_002850_jxgu, Bv_003240_ttcu, Bv_003531z108, Bv_003560_weyi, Bv_003600_wirm, Bv_003690_phky, Bv_003750_fxhy, Bv_003840_pdsw, Bv_003880_zunm, Bv_004160_hgjn,
Bv_004181z134, Bv_004350_hhxi, Bv_004420_ynjn, Bv_004770_dodw, Bv_004860_pupn, Bv_005021z155, Bv_005090_dwxc, Bv_005160_kgnt, Bv_005210_rrwz, Bv_005340_fsgj, Bv_005481z164, Bv_005491z165, Bv_005520_ekpg, Bv_005550_xpwy, Bv_005920_apoc, Bv_006020_syfo, Bv_006100_oskx, Bv_006140_okpf, Bv_006151z191, Bv_006260_riex, Bv_006300_zicc, Bv_006450_cyhp, Bv_006621z208, Bv_006660_jkai, Bv_006710_gkqg,
Bv_006720_ehqo, Bv_007030_wter, Bv_007151z220, Bv_007420_yjcd, Bv_007650_rpwg, Bv_007760_erjc, Bv_007980_rrjq, Bv_008120_rqgn, Bv_008141z251, Bv_008370_faie, Bv_008590_puhr, Bv_008840_uqxw, Bv_009021z274, Bv_009110_ftjm, Bv_009160_uptg, Bv_009210_rtie, Bv_009340_rcxi, Bv_009351z285, Bv_009380_kdpp, Bv_009760_cjhc, Bv_009831z301, Bv_009850_fyhp, Bv_009860_qxar, Bv_010330_fjax, Bv_010360_nhmu,
Bv_010370_ceen, Bv_010681z321, Bv_010711z327, Bv_010741z332, Bv_010800_kmqi, Bv_010811z338, Bv_011040_njyx, Bv_011070_qnct, Bv_011080_rgnn, Bv_011341z344, Bv_011380_hgom, Bv_011520_xigp, Bv_011560_xfpu, Bv_011791z361, Bv_011791z362, Bv_011850_mdjy, Bv_011881z366, Bv_011890_ujow, Bv_012021z370, Bv_012130_hnqh, Bv_012730_snaz, Bv_012770_qurk, Bv_012900_zhot, Bv_013151z406, Bv_013211z410,
Bv_013221z411, Bv_013310_mcjm, Bv_013560_puaq, Bv_013571z426, Bv_013770_skna, Bv_013780_jweu, Bv_013781z432, Bv_013791z435, Bv_013841z438, Bv_013880_fyry, Bv_014040_eyko, Bv_014041z452, Bv_014100_jike, Bv_014170_nniw, Bv_014201z458, Bv_014241z462, Bv_014350_iiui, Bv_014621z481, Bv_014761z486, Bv_014860_fzod, Bv_014890_rzso, Bv_014951z499, Bv_015050_qoih, Bv_015281z517, Bv_015400_isox,
Bv_015511z527, Bv_015541z529, Bv_015581z533, Bv_015601z534, Bv_015980_tauq, Bv_016120_zfud, Bv_016331z577, Bv_016331z580, Bv_016331z581, Bv_016441z608, Bv_016641z636, Bv_016641z638, Bv_016721z653, Bv_016721z654, Bv_016750_foyz, Bv_016760_siww, Bv_016800_hwqi, Bv_016821z663, Bv_016831z664, Bv_016911z679, Bv_016911z680, Bv_016970_ccqs, Bv_016980_xdqe, Bv_017121z709, Bv_017190_rxhh,
Bv_017271z742, Bv_017291z747, Bv_017311z751, Bv_017410_syey, Bv_017510_qfef, Bv_017600_emfn, Bv_017641z814, Bv_017641z817, Bv_017661z818, Bv_017661z821, Bv_017681z826, Bv_017681z827, Bv_017681z828, Bv_017691z830, Bv_017741z840, Bv_017790_ikfy, Bv_017810_grgr, Bv_017820_pkkw, Bv_017900_ahta, Bv_017910_neyf, Bv_017991z871, Bv_018021z876, Bv_018201z902, Bv_018210_mdju, Bv_018241z906,
Bv_018241z907, Bv_018280_idpx, Bv_018281z922, Bv_018310_ymwp, Bv_018330_dkzt, Bv_018490_mnoj, Bv_018500_xnnc, Bv_018571z969, Bv_018611z977, Bv_018631z981, Bv_018640_xsoc, Bv_018641z982, Bv_018641z985, Bv_018641z988, Bv_018730_gxrt, Bv_018771z999, Bv_018781z1000, Bv_018791z1004, Bv_018821z1008, Bv_018821z1009, Bv_018831z1010, Bv_018850_mtdu, Bv_018861z1011, Bv_018871z1018, Bv_018941z1030,
Bv_018971z1045, Bv_018971z1047, Bv_019011z1050, Bv_019031z1056, Bv_019041z1071, Bv_019061z1074, Bv_019130_hmzh, Bv_019201z1097, Bv_019221z1104, Bv_019241z1113, Bv_019310_fwot, Bv_019341z1134, Bv_019361z1152, Bv_019361z1153, Bv_019370_krgj, Bv_019441z1162, Bv_019441z1164, Bv_019461z1179, Bv_019501z1187, Bv_019530_dqqr, Bv_019541z1204, Bv_019551z1208, Bv_019691z1236, Bv_019730_zknh, Bv_019731z1255,
Bv_019731z1260, Bv_019801z1268, Bv_019801z1271, Bv_019841z1287, Bv_019850_iepj, Bv_019961z1299, Bv_020011z1302, Bv_020031z1305, Bv_020140_wtxp, Bv_020141z1313, Bv_020171z1317, Bv_020180_fkpq, Bv_020291z1334, Bv_020291z1337, Bv_020461z1358, Bv_020551z1370, Bv_020560_uxgq, Bv_020581z1380, Bv_020581z1381, Bv_020581z1385, Bv_020630_anuu, Bv_020691z1401, Bv_020751z1408, Bv_020861z1416, Bv_020861z1417,
Bv_020871z1418, Bv_020891z1428, Bv_020941z1439, Bv_020961z1446, Bv_020971z1451, Bv_021000_wuup, Bv_021001z1456, Bv_021001z1457, Bv_021071z1460, Bv_021151z1473, Bv_021191z1483, Bv_021211z1496, Bv_021290_juzo, Bv_021301z1509, Bv_021360_zurn, Bv_021461z1521, Bv_021471z1522, Bv_021521z1530, Bv_021531z1535, Bv_021551z1541, Bv_021591z1552, Bv_021600_oukj, Bv_021621z1557, Bv_021631z1560, Bv_021631z1562,
Bv_021641z1563, Bv_021651z1564, Bv_021651z1567, Bv_021651z1569, Bv_021700_tmum, Bv_021701z1580, Bv_021701z1581, Bv_021720_gwaw, Bv_021751z1586, Bv_021781z1588, Bv_021781z1589, Bv_021831z1598, Bv_021931z1617, Bv_021951z1619, Bv_022001z1628, Bv_022041z1639, Bv_022041z1640, Bv_022130_tnqd, Bv_022131z1659, Bv_022131z1660, Bv_022131z1663, Bv_022161z1673, Bv_022171z1679, Bv_022221z1685, Bv_022241z1691,
Bv_022251z1700, Bv_022291z1709, Bv_022301z1711, Bv_022310_gpha, Bv_022421z1733, Bv_022431z1738, Bv_022491z1745, Bv_022561z1750, Bv_022571z1752, Bv_022601z1764, Bv_022611z1766, Bv_022681z1778, Bv_022690_necd, Bv_022751z1785, Bv_022761z1787, Bv_022781z1796, Bv_022810_zmiu, Bv_022841z1806, Bv_022841z1807, Bv_022871z1818, Bv_022951z1829, Bv_022960_ycrf, Bv_022961z1836, Bv_022961z1840, Bv_022970_rsfc,
Bv_023071z1849, Bv_023081z1854, Bv_023141z1868, Bv_023221z1888, Bv_023350_ynhs, Bv_023390_pnsf, Bv_023451z1948, Bv_023451z1952, Bv_023491z1961, Bv_023601z1980, Bv_023631z1987, Bv_023681z1990, Bv_023681z1991, Bv_023681z1994, Bv_023781z2016, Bv_023801z2020, Bv_023831z2023, Bv_023951z2038, Bv_023951z2039, Bv_023981z2042, Bv_024011z2047, Bv_024041z2050, Bv_024101z2059, Bv_024121z2063, Bv_024121z2065,
Bv_024171z2079, Bv_024431z2104, Bv_024470_hafi, Bv_024501z2116, Bv_024501z2118, Bv_024501z2120, Bv_024571z2136, Bv_024621z2140, Bv_024631z2144, Bv_024641z2151, Bv_024681z2160, Bv_024741z2174, Bv_024741z2175, Bv_024771z2182, Bv_024831z2196, Bv_024831z2197, Bv_024861z2203, Bv_024861z2209, Bv_024891z2219, Bv_024891z2220, Bv_024891z2221, Bv_024891z2223, Bv_025061z2250, Bv_025120_dkaw, Bv_025141z2266,
Bv_025211z2276, Bv_025211z2277, Bv_025230_tqcd, Bv_025271z2284, Bv_025281z2287, Bv_025321z2293, Bv_025321z2294, Bv_025351z2298, Bv_025381z2299, Bv_025411z2304, Bv_025411z2308, Bv_025421z2314, Bv_025460_mpjx, Bv_025461z2320, Bv_025471z2328, Bv_025511z2331, Bv_025570_ahmz, Bv_025671z2361, Bv_025721z2372, Bv_025721z2375, Bv_025791z2391, Bv_025791z2394, Bv_025791z2395, Bv_025861z2401, Bv_025871z2403,
Bv_025881z2408, Bv_025881z2418, Bv_025881z2420, Bv_025881z2422, Bv_025970_gzjj, Bv_026071z2466, Bv_026080_hmgw, Bv_026151z2481, Bv_026151z2483, Bv_026340_fyme, Bv_026361z2504, Bv_026410_hops, Bv_026431z2536, Bv_026440_arsj, Bv_026491z2553, Bv_026541z2561, Bv_026561z2570, Bv_026581z2577, Bv_026641z2587, Bv_026651z2591, Bv_026701z2601, Bv_026701z2602, Bv_026701z2603, Bv_026711z2606, Bv_026711z2607,
Bv_026720_hjwt, Bv_026721z2612, Bv_026731z2617, Bv_026801z2627, Bv_026811z2629, Bv_026831z2635, Bv_026881z2645, Bv_026911z2654, Bv_026911z2655, Bv_026921z2659, Bv_026930_fkoz, Bv_027030_tmdi, Bv_027041z2673, Bv_027051z2678, Bv_027051z2679, Bv_027061z2680, Bv_027071z2684, Bv_027090_utpn, Bv_027111z2695, Bv_027121z2699, Bv_027141z2703, Bv_027151z2706, Bv_027191z2716, Bv_027251z2726, Bv_027260_azss,
Bv_027311z2734, Bv_027311z2736, Bv_027331z2743, Bv_027351z2749, Bv_027381z2760, Bv_027381z2763, Bv_027421z2770, Bv_027431z2777, Bv_027431z2778, Bv_027451z2780, Bv_027471z2782, Bv_027531z2792, Bv_027541z2798, Bv_027571z2806, Bv_027581z2809, Bv_027590_wsjd, Bv_027601z2812, Bv_027631z2824, Bv_027681z2832, Bv_027681z2833, Bv_027691z2839, Bv_027911z2866, Bv_027961z2871, Bv_028011z2881, Bv_028031z2883,
Bv_028101z2902, Bv_028211z2938, Bv_028211z2944, Bv_028211z2946, Bv_028221z2950, Bv_028231z2953, Bv_028241z2957, Bv_028311z2967, Bv_028410_wzrf, Bv_028411z2980, Bv_028421z2986, Bv_028450_xuym, Bv_028451z2991, Bv_028451z2992, Bv_028471z3005, Bv_028520_zmte, Bv_028640_cdyf, Bv_028651z3032, Bv_028680_ketm, Bv_028681z3040, Bv_028690_ofeh, Bv_028701z3043, Bv_028721z3048, Bv_028751z3060, Bv_028801z3068,
Bv_028811z3073, Bv_028831z3088, Bv_028851z3105, Bv_028851z3106, Bv_028861z3107, Bv_028881z3113, Bv_029010_jema, Bv_029020_fgyx, Bv_029041z3148, Bv_029070_yaih, Bv_029121z3156, Bv_029160_fyoe, Bv_029171z3163, Bv_029171z3166, Bv_029171z3167, Bv_029181z3172, Bv_029181z3174, Bv_029211z3184, Bv_029241z3190, Bv_029241z3194, Bv_029281z3204, Bv_029301z3211, Bv_029330_jpph, Bv_029361z3225, Bv_029401z3236,
Bv_029421z3238, Bv_029421z3239, Bv_029421z3240, Bv_029421z3241, Bv_029421z3243, Bv_029451z3267, Bv_029471z3280, Bv_029491z3283, Bv_029501z3284, Bv_029501z3286, Bv_029501z3287, Bv_029550_xxea, Bv_029591z3297, Bv_029650_nnog, Bv_029661z3314, Bv_029661z3320, Bv_029661z3321, Bv_029701z3328, Bv_029701z3329, Bv_029711z3345, Bv_029740_mxxa, Bv_029801z3355, Bv_029821z3359, Bv_029860_icop, Bv_029900_epdk,
Bv_030081z3402, Bv_030111z3417, Bv_030161z3429, Bv_030170_aogj, Bv_030171z3432, Bv_030171z3434, Bv_030231z3453, Bv_030251z3461, Bv_030291z3472, Bv_030301z3476, Bv_030311z3491, Bv_030311z3494, Bv_030331z3496, Bv_030331z3505, Bv_030331z3513, Bv_030361z3521, Bv_030381z3533, Bv_030440_qjqd, Bv_030451z3541, Bv_030491z3551, Bv_030511z3557, Bv_030520_tuxm, Bv_030551z3560, Bv_030571z3562, Bv_030640_whpa,
Bv_030651z3573, Bv_030651z3574, Bv_030651z3575, Bv_030711z3597, Bv_030731z3610, Bv_030771z3616, Bv_030801z3624, Bv_030811z3626, Bv_030841z3635, Bv_030841z3639, Bv_030851z3640, Bv_030851z3647, Bv_030861z3648, Bv_030861z3649, Bv_030861z3652, Bv_030861z3654, Bv_030920_isrq, Bv_030941z3680, Bv_030971z3686, Bv_030981z3688, Bv_030991z3694, Bv_031051z3699, Bv_031051z3704, Bv_031060_tqrg, Bv_031061z3710,
Bv_031101z3722, Bv_031121z3734, Bv_031181z3743, Bv_031191z3744, Bv_031191z3747, Bv_031231z3756, Bv_031241z3760, Bv_031281z3772, Bv_031301z3777, Bv_031401z3792, Bv_031421z3801, Bv_031460_dzhi, Bv_031470_pjhz, Bv_031491z3815, Bv_031520_fxmq, Bv_031541z3825, Bv_031561z3836, Bv_031661z3855, Bv_031661z3857, Bv_031671z3863, Bv_031711z3883, Bv_031721z3887, Bv_031731z3895, Bv_031741z3896, Bv_031751z3900,
Bv_031751z3901, Bv_031791z3909, Bv_031791z3912, Bv_031831z3916, Bv_031841z3917, Bv_031851z3926, Bv_031861z3931, Bv_032011z3954, Bv_032111z3973, Bv_032111z3974, Bv_032141z3979, Bv_032141z3981, Bv_032161z3990, Bv_032171z3995, Bv_032171z3996, Bv_032181z4006, Bv_032191z4008, Bv_032221z4013, Bv_032221z4017, Bv_032251z4030, Bv_032260_mohk, Bv_032271z4036, Bv_032281z4037, Bv_032320_yedh, Bv_032321z4049,
Bv_032321z4051, Bv_032330_womh, Bv_032361z4055, Bv_032361z4056, Bv_032391z4064, Bv_032411z4071, Bv_032441z4085, Bv_032471z4096, Bv_032511z4103, Bv_032531z4111, Bv_032560_gsot, Bv_032561z4117, Bv_032561z4123, Bv_032591z4147, Bv_032641z4160, Bv_032641z4167, Bv_032650_zjtd, Bv_032671z4176, Bv_032751z4200, Bv_032781z4206, Bv_032791z4212, Bv_032811z4219, Bv_032851z4244, Bv_032861z4251, Bv_032941z4284,
Bv_032951z4286, Bv_032951z4290, Bv_032971z4291, Bv_033000_aczr, Bv_033081z4316, Bv_033111z4319, Bv_033151z4325, Bv_033151z4329, Bv_033151z4337, Bv_033151z4338, Bv_033151z4341, Bv_033151z4342, Bv_033151z4343, Bv_033191z4357, Bv_033251z4398, Bv_033270_krsf, Bv_033311z4417, Bv_033360_eddc, Bv_033371z4435, Bv_033381z4441, Bv_033381z4444, Bv_033461z4459, Bv_033491z4468, Bv_033500_tzru, Bv_033501z4471,
Bv_033501z4474, Bv_033560_eoqm, Bv_033571z4497, Bv_033571z4498, Bv_033581z4502, Bv_033641z4514, Bv_033650_yaoh, Bv_033651z4515, Bv_033671z4522, Bv_033711z4544, Bv_033731z4546, Bv_033741z4547, Bv_033741z4548, Bv_033791z4560, Bv_033791z4564, Bv_033821z4574, Bv_033831z4578, Bv_033881z4599, Bv_033911z4603, Bv_033931z4605, Bv_033931z4611, Bv_033951z4616, Bv_033970_sqre, Bv_034001z4623, Bv_034010_stcc,
Bv_034021z4628, Bv_034041z4639, Bv_034051z4650, Bv_034081z4658, Bv_034091z4659, Bv_034091z4660, Bv_034101z4665, Bv_034181z4687, Bv_034181z4689, Bv_034211z4705, Bv_034211z4708, Bv_034231z4714, Bv_034231z4715, Bv_034241z4721, Bv_034251z4728, Bv_034251z4730, Bv_034281z4739, Bv_034281z4740, Bv_034301z4744, Bv_034351z4756, Bv_034391z4773, Bv_034431z4782, Bv_034451z4789, Bv_034461z4799, Bv_034471z4805,
Bv_034550_swkh, Bv_034611z4835, Bv_034640_ddwk, Bv_034690_xgji, Bv_034731z4850, Bv_034861z4892, Bv_034871z4899, Bv_034901z4918, Bv_034901z4926, Bv_034911z4932, Bv_034931z4935, Bv_034951z4946, Bv_034951z4949, Bv_034951z4951, Bv_035041z4980, Bv_035041z4981, Bv_035041z4983, Bv_035041z4985, Bv_035041z4988, Bv_035071z5002, Bv_035091z5003, Bv_035101z5007, Bv_035120_hqea, Bv_035121z5019, Bv_035161z5025,
Bv_035171z5030, Bv_035211z5039, Bv_035241z5047, Bv_035271z5060, Bv_035271z5061, Bv_035281z5063, Bv_035301z5073, Bv_035301z5075, Bv_035301z5077, Bv_035311z5082, Bv_035331z5086, Bv_035331z5088, Bv_035421z5106, Bv_035421z5107, Bv_035481z5131, Bv_035561z5149, Bv_035581z5154, Bv_035591z5158, Bv_035591z5161, Bv_035591z5162, Bv_035591z5163, Bv_035640_mxmg, Bv_035691z5203, Bv_035701z5206, Bv_035701z5211,
Bv_035711z5219, Bv_035731z5226, Bv_035731z5230, Bv_035731z5234, Bv_035741z5237, Bv_035791z5251, Bv_035791z5257, Bv_035801z5259, Bv_035801z5270, Bv_035821z5273, Bv_035821z5286, Bv_035821z5288, Bv_035831z5291, Bv_035841z5299, Bv_035871z5314, Bv_035971z5338, Bv_035981z5348, Bv_036051z5369, Bv_036051z5372, Bv_036081z5379, Bv_036081z5380, Bv_036121z5393, Bv_036121z5394, Bv_036141z5399, Bv_036141z5400,
Bv_036141z5402, Bv_036150_txzh, Bv_036151z5411, Bv_036151z5413, Bv_036201z5426, Bv_036201z5428, Bv_036231z5453, Bv_036231z5454, Bv_036231z5455, Bv_036241z5460, Bv_036241z5462, Bv_036261z5467, Bv_036261z5474, Bv_036290_pszd, Bv_036310_emwn, Bv_036311z5489, Bv_036311z5495, Bv_036341z5509, Bv_036341z5511, Bv_036341z5512, Bv_036350_drmf, Bv_036370_dqfh, Bv_036411z5531, Bv_036461z5545, Bv_036471z5548,
Bv_036481z5556, Bv_036481z5559, Bv_036481z5561, Bv_036491z5568, Bv_036520_cpkr, Bv_036581z5583, Bv_036591z5590, Bv_036631z5600, Bv_036631z5601, Bv_036641z5610, Bv_036650_pqzq, Bv_036661z5618, Bv_036691z5629, Bv_036701z5635, Bv_036701z5636, Bv_036741z5654, Bv_036741z5655, Bv_036741z5656, Bv_036741z5657, Bv_036761z5665, Bv_036801z5674, Bv_036801z5676, Bv_036801z5678, Bv_036841z5684, Bv_036841z5685,
Bv_036841z5687, Bv_036861z5692, Bv_036881z5698, Bv_036881z5701, Bv_036881z5709, Bv_036961z5738, Bv_037011z5749, Bv_037011z5752, Bv_037021z5755, Bv_037021z5758, Bv_037021z5773, Bv_037021z5775, Bv_037021z5779, Bv_037041z5797, Bv_037061z5801, Bv_037091z5819, Bv_037101z5827, Bv_037151z5847, Bv_037161z5854, Bv_037161z5855, Bv_037181z5858, Bv_037211z5861, Bv_037211z5862, Bv_037211z5863, Bv_037220_ioys,
Bv_037221z5867, Bv_037261z5875, Bv_037271z5883, Bv_037281z5886, Bv_037301z5889, Bv_037311z5892, Bv_037321z5898, Bv_037361z5917, Bv_037361z5921, Bv_037381z5929, Bv_037401z5935, Bv_037401z5939, Bv_037401z5945, Bv_037401z5947, Bv_037401z5951, Bv_037411z5963, Bv_037451z5971, Bv_037451z5979, Bv_037461z5986, Bv_037470_irms, Bv_037471z5992, Bv_037481z6001, Bv_037491z6003, Bv_037500_jtek, Bv_037510_yoew,
Bv_037551z6016, Bv_037561z6018, Bv_037561z6019, Bv_037561z6020, Bv_037561z6024, Bv_037561z6027, Bv_037581z6030, Bv_037611z6046, Bv_037701z6063, Bv_037701z6064, Bv_037710_kror, Bv_037711z6078, Bv_037720_smnj, Bv_037741z6082, Bv_037741z6092, Bv_037741z6093, Bv_037741z6095, Bv_037811z6125, Bv_037820_uaps, Bv_037881z6152, Bv_037891z6159, Bv_037891z6162, Bv_037901z6164, Bv_037931z6181, Bv_037931z6185,
Bv_037931z6187, Bv_037981z6200, Bv_037990_nkai, Bv_037991z6202, Bv_038011z6225, Bv_038031z6231, Bv_038041z6240, Bv_038121z6276, Bv_038140_dpnx, Bv_038141z6283, Bv_038171z6288, Bv_038171z6292, Bv_038181z6308, Bv_038211z6319, Bv_038230_zaiq, Bv_038251z6336, Bv_038251z6341, Bv_038251z6347, Bv_038291z6352, Bv_038291z6357, Bv_038311z6364, Bv_038311z6365, Bv_038311z6374, Bv_038311z6385, Bv_038321z6393,
Bv_038391z6409, Bv_038411z6420, Bv_038421z6423, Bv_038421z6424, Bv_038441z6445, Bv_038461z6454, Bv_038501z6463, Bv_038511z6466, Bv_038511z6470, Bv_038511z6471, Bv_038511z6472, Bv_038511z6475, Bv_038550_cpud, Bv_038561z6487, Bv_038561z6493, Bv_038591z6502, Bv_038611z6509, Bv_038621z6517, Bv_038621z6518, Bv_038650_eydy, Bv_038701z6531, Bv_038731z6537, Bv_038741z6550, Bv_038751z6554, Bv_038761z6560,
Bv_038761z6565, Bv_038821z6579, Bv_038831z6584, Bv_038831z6585, Bv_038861z6594, Bv_038861z6597, Bv_038861z6608, Bv_038861z6610, Bv_038861z6611, Bv_038881z6623, Bv_038881z6627, Bv_038881z6633, Bv_038921z6643, Bv_038981z6657, Bv_038990_uanm, Bv_038991z6660, Bv_038991z6662, Bv_039041z6685, Bv_039041z6686, Bv_039111z6709, Bv_039111z6710, Bv_039111z6716, Bv_039111z6718, Bv_039111z6721, Bv_039111z6726,
Bv_039131z6743, Bv_039161z6751, Bv_039191z6761, Bv_039221z6769, Bv_039261z6787, Bv_039261z6788, Bv_039261z6793, Bv_039300_npmx, Bv_039341z6813, Bv_039351z6819, Bv_039371z6826, Bv_039381z6837, Bv_039381z6838, Bv_039391z6849, Bv_039391z6856, Bv_039401z6864, Bv_039421z6875, Bv_039421z6880, Bv_039421z6881, Bv_039501z6887, Bv_039511z6896, Bv_039511z6897, Bv_039571z6918, Bv_039571z6919, Bv_039571z6926,
Bv_039571z6928, Bv_039581z6931, Bv_039601z6938, Bv_039611z6946, Bv_039611z6953, Bv_039621z6959, Bv_039640_dtuh, Bv_039641z6969, Bv_039641z6975, Bv_039661z7002, Bv_039661z7003, Bv_039671z7012, Bv_039681z7014, Bv_039690_ecdk, Bv_039721z7031, Bv_039741z7034, Bv_039751z7036, Bv_039761z7051, Bv_039800_wxmc, Bv_039811z7063, Bv_039831z7081, Bv_039841z7083, Bv_039851z7085, Bv_039861z7092, Bv_039901z7107,
Bv_039931z7112, Bv_039931z7117, Bv_039961z7125, Bv_039991z7152, Bv_039991z7154, Bv_039991z7155, Bv_040061z7196, Bv_040111z7207, Bv_040131z7215, Bv_040151z7232, Bv_040151z7235, Bv_040161z7242, Bv_040161z7243, Bv_040161z7246, Bv_040181z7253, Bv_040181z7261, Bv_040181z7264, Bv_040211z7273, Bv_040251z7293, Bv_040281z7317, Bv_040281z7324, Bv_040281z7325, Bv_040321z7339, Bv_040321z7341, Bv_040331z7342,
Bv_040331z7343, Bv_040331z7349, Bv_040371z7356, Bv_040391z7372, Bv_040400_rdcu, Bv_040411z7386, Bv_040461z7392, Bv_040461z7393, Bv_040461z7395, Bv_040481z7407, Bv_040491z7412, Bv_040501z7420, Bv_040501z7421, Bv_040501z7426, Bv_040501z7431, Bv_040501z7437, Bv_040521z7450, Bv_040581z7468, Bv_040581z7472, Bv_040581z7473, Bv_040581z7479, Bv_040581z7485, Bv_040581z7487, Bv_040591z7488, Bv_040591z7489,
Bv_040601z7493, Bv_040621z7499, Bv_040621z7501, Bv_040621z7505, Bv_040651z7514, Bv_040660_znrx, Bv_040671z7522, Bv_040701z7537, Bv_040711z7538, Bv_040711z7540, Bv_040721z7544, Bv_040731z7547, Bv_040741z7565, Bv_040781z7574, Bv_040781z7579, Bv_040781z7580, Bv_040781z7581, Bv_040791z7588, Bv_040801z7597, Bv_040901z7639, Bv_040901z7647, Bv_040971z7660, Bv_040971z7661, Bv_041041z7682, Bv_041041z7683,
Bv_041041z7684, Bv_041041z7690, Bv_041051z7697, Bv_041061z7714, Bv_041061z7718, Bv_041061z7732, Bv_041061z7733, Bv_041061z7735, Bv_041071z7739, Bv_041081z7741, Bv_041081z7744, Bv_041081z7749, Bv_041081z7754, Bv_041081z7755, Bv_041111z7764, Bv_041111z7769, Bv_041121z7781, Bv_041151z7788, Bv_041151z7792, Bv_041151z7793, Bv_041231z7814, Bv_041281z7849, Bv_041281z7854, Bv_041311z7859, Bv_041351z7874,
Bv_041351z7878, Bv_041351z7885, Bv_041351z7888, Bv_041381z7894, Bv_041391z7899, Bv_041391z7904, Bv_041401z7905, Bv_041401z7906, Bv_041401z7908, Bv_041401z7916, Bv_041401z7919, Bv_041450_ysgt, Bv_041461z7941, Bv_041471z7950, Bv_041501z7967, Bv_041501z7971, Bv_041501z7978, Bv_041521z7984, Bv_041521z7992, Bv_041531z8002, Bv_041601z8023, Bv_041601z8032, Bv_041621z8046, Bv_041641z8060, Bv_041641z8065,
Bv_041651z8068, Bv_041651z8069, Bv_041661z8076, Bv_041661z8079, Bv_041661z8081, Bv_041661z8085, Bv_041661z8087, Bv_041661z8090, Bv_041690_hfhm, Bv_041691z8100, Bv_041721z8106, Bv_041731z8107, Bv_041741z8108, Bv_041741z8111, Bv_041751z8113, Bv_041751z8116, Bv_041781z8133, Bv_041791z8134, Bv_041791z8142, Bv_041811z8150, Bv_041821z8154, Bv_041821z8156, Bv_041821z8158, Bv_041821z8167, Bv_041821z8173,
Bv_041851z8210, Bv_041851z8211, Bv_041851z8213, Bv_041851z8216, Bv_041901z8238, Bv_041901z8240, Bv_041931z8265, Bv_041940_dhkr, Bv_041951z8273, Bv_041961z8278, Bv_042001z8295, Bv_042001z8304, Bv_042001z8305, Bv_042011z8313, Bv_042011z8323, Bv_042011z8327, Bv_042011z8329, Bv_042011z8337, Bv_042011z8341, Bv_042011z8342, Bv_042031z8347, Bv_042031z8348, Bv_042051z8354, Bv_042061z8367, Bv_042061z8369,
Bv_042071z8374, Bv_042071z8380, Bv_042071z8386, Bv_042091z8404, Bv_042091z8409, Bv_042101z8416, Bv_042101z8418, Bv_042111z8423, Bv_042121z8430, Bv_042121z8434, Bv_042121z8435, Bv_042121z8436, Bv_042121z8438, Bv_042121z8439, Bv_042151z8450, Bv_042161z8455, Bv_042161z8456, Bv_042170_joqy, Bv_042181z8496, Bv_042181z8499, Bv_042191z8505, Bv_042211z8527, Bv_042221z8532, Bv_042231z8547, Bv_042231z8554,
Bv_042271z8566, Bv_042281z8571, Bv_042281z8572, Bv_042291z8575, Bv_042291z8578, Bv_042331z8603, Bv_042371z8619, Bv_042371z8621, Bv_042381z8628, Bv_042381z8631, Bv_042381z8636, Bv_042401z8640, Bv_042420_rasc, Bv_042421z8649, Bv_042421z8652, Bv_042421z8658, Bv_042431z8664, Bv_042431z8668, Bv_042431z8671, Bv_042471z8690, Bv_042471z8691, Bv_042471z8698, Bv_042471z8704, Bv_042481z8716, Bv_042511z8739,
Bv_042511z8745, Bv_042511z8755, Bv_042551z8768, Bv_042551z8772, Bv_042551z8776, Bv_042551z8777, Bv_042551z8780, Bv_042561z8788, Bv_042571z8794, Bv_042571z8799, Bv_042571z8807, Bv_042590_ojud, Bv_042611z8819, Bv_042611z8825, Bv_042631z8849, Bv_042651z8852, Bv_042651z8855, Bv_042651z8859, Bv_042651z8862, Bv_042661z8875, Bv_042661z8876, Bv_042691z8882, Bv_042691z8886, Bv_042691z8887, Bv_042691z8888,
Bv_042691z8889, Bv_042691z8895, Bv_042701z8908, Bv_042711z8909, Bv_042711z8912, Bv_042711z8917, Bv_042741z8939, Bv_042741z8941, Bv_042741z8947, Bv_042751z8969, Bv_042801z8989, Bv_042801z8992, Bv_042801z8993, Bv_042801z8995, Bv_042811z9007, Bv_042811z9009, Bv_042820_xzms, Bv_042841z9015, Bv_042881z9043, Bv_042881z9055, Bv_042881z9061, Bv_042881z9064, Bv_042881z9067, Bv_042891z9084, Bv_042901z9093,
Bv_042921z9101, Bv_042921z9111, Bv_042921z9114, Bv_042950_pzmu, Bv_042951z9130, Bv_042951z9137, Bv_042951z9141, Bv_042951z9144, Bv_042961z9152, Bv_042981z9175, Bv_043021z9205, Bv_043021z9206, Bv_043030_pmox, Bv_043041z9214, Bv_043041z9228, Bv_043041z9235, Bv_043051z9246, Bv_043051z9247, Bv_043061z9249, Bv_043061z9253
